# Novobiocin biosynthesis - Neisseria gonorrhoeae NCCP11945
KEGG pathway ngk00401
Organism: Neisseria gonorrhoeae NCCP11945 (Prokaryotes > Bacteria > Betaproteobacteria > Neisseria)
The steps and any description are KEGG's general ones. This genome's genes are matched to them by orthology.
Class: Metabolism > Biosynthesis of other secondary metabolites

Reactions:
  L-Tyrosine <=> 3-(4-Hydroxyphenyl)pyruvate. L-Tyrosine + 2-Oxoglutarate <=> 3-(4-Hydroxyphenyl)pyruvate + L-Glutamate (R00734, EC 2.6.1.1, 2.6.1.57, 2.6.1.9). Catalysed by aspartate aminotransferase: NGK_1713; histidinol-phosphate aminotransferase: NGK_0266; aromatic-amino-acid transaminase: NGK_1554.
  Prephenate => 3-(4-Hydroxyphenyl)pyruvate. Prephenate + NAD+ <=> 3-(4-Hydroxyphenyl)pyruvate + CO2 + NADH + H+ (R01728, EC 1.3.1.12). Catalysed by prephenate dehydrogenase: NGK_1801.
